Organism: Xiphorhynchus elegans. Proteins placed by automatic annotation (unreviewed entries).

Sub-pathway: pyruvate from L-alanine
Step 1 of 1: alanine transaminase (EC 2.6.1.2). Genes: Gpt2 (XIPELE_R02238, A0A7L3PDC6)
  L-alanine + 2-oxoglutarate = pyruvate + L-glutamate [RHEA:19453]

Pathway: L-alanine degradation via transaminase pathway (amino-acid degradation) in Xiphorhynchus elegans.
